beta-Lactam resistance - Pseudomonas taiwanensis
KEGG pathway ptai01501
Organism: Pseudomonas taiwanensis (Prokaryotes > Bacteria > other Gammaproteobacteria > Pseudomonas)
Derived from the reference map by orthology, which does not show that the pathway is active here.
Class: Human Diseases > Drug resistance: antimicrobial

The beta-lactam antibiotics are the most widely used group of antibiotics, which exert their effect by interfering with the structural crosslinking of peptidoglycans in bacterial cell walls. Over the past decades, a rapid increase in the number of beta-lactam-resistant clinical isolates is observed. Bacterial resistance to beta-lactam antibiotics can be achieved by any of the following strategies: producing inactivating enzymes called beta-lactamases, altering the beta-lactam targets of penicillin-binding proteins (PBPs), reducing transport of beta-lactams into the periplasmic space via changes in porins, and using the mechanisms for exclusion of beta-lactams by way of efflux pumps. Resistance may result from intrinsic properties of organisms, through gene mutations, and through plasmid- and transposon-specified genes.

Interactions and regulation (reference wiring, genes placed by orthology)
* ICN73_00370 [oprD]/ICN73_16655 [oprD] activates beta-Lactam antibiotics.
* beta-Lactam antibiotics inhibits ICN73_08240 [mrcA], mrdA, ICN73_11165 [ftsI] and the complex of ttgB/ICN73_18655 [acrB]/ICN73_01860 [acrB] + ttgA/ICN73_18660 [acrA]/ICN73_01855 [acrA] + ICN73_09100 [tolC]/ICN73_13240 [tolC]/ICN73_11430 [oprM].
* beta-Lactam antibiotics indirectly activates ICN73_11285 [ampG].
* ICN73_11285 [ampG] indirectly activates nagZ.
* ICN73_21105 [ampC] inhibits beta-Lactam antibiotics.

Genes
* ICN73_00370: OprD family porin [K18093; EC 3.4.21.-]
* ICN73_16655: OprD family porin [K18093; EC 3.4.21.-]
* ICN73_11285: AmpG family muropeptide MFS transporter [K08218]
* nagZ (ICN73_14910): beta-N-acetylhexosaminidase [K01207; EC 3.2.1.52]
* ICN73_21105: beta-lactamase [K01467; EC 3.5.2.6]
* ICN73_18660: efflux RND transporter periplasmic adaptor subunit [K03585]
* ICN73_01855: efflux RND transporter periplasmic adaptor subunit [K03585]
* ttgA (ICN73_11440): toluene efflux RND transporter periplasmic adaptor subunit TtgA [K03585]
* ICN73_18655: multidrug efflux RND transporter permease subunit [K18138]
* ICN73_01860: multidrug efflux RND transporter permease subunit [K18138]
* ttgB (ICN73_11435): multidrug efflux RND transporter permease subunit TtgB [K18138]
* ICN73_11430: adeC/adeK/oprM family multidrug efflux complex outer membrane factor [K18139]
* ICN73_09100: TolC family outer membrane protein [K12340]
* ICN73_13240: TolC family outer membrane protein [K12340]
* ICN73_08240: penicillin-binding protein 1A [K05366; EC 2.4.99.28, 3.4.16.4]
* mrdA (ICN73_22555): penicillin-binding protein 2 [K05515; EC 3.4.16.4]
* mrdA (ICN73_09680): penicillin-binding protein 2 [K05515; EC 3.4.16.4]
* ICN73_11165: penicillin-binding protein 2 [K03587; EC 3.4.16.4]
